One subsystem of Gut microbiome atlas model msp_1880, a genome-scale metabolic model of unclassified Phascolarctobacterium (metagenomic species pangenome msp_1880): 5 reactions.
The model file names no subsystems; reactions are grouped by the subsystem or pathway that their identifiers have in BiGG, VMH, KEGG or MetaCyc, so a group may be only a fragment of its pathway.

reaction | equation | compartment | EC | gene rule | PMID
glutathione hydralase (periplasmic) | H2O + GSH ⇌ L-Glutamate + Cys-Gly | cytosol | 2.3.2.2, 3.4.11.4 | - | -
L-Glutamate:L-cysteine gamma-ligase (ADP-forming) | ATP + L-Glutamate + L-Cysteine → ADP + Phosphate + H+ + gamma-Glutamylcysteine | cytosol | 6.3.2.2 | - | -
membrane alanyl aminopeptidase | H2O + Cys-Gly ⇌ Glycine + L-Cysteine | cytosol | 3.4.11.2, 3.4.11.1, 3.4.11.23, 3.4.13.3 | - | -
(5-Glutamyl)-peptide:amino-acid 5-glutamyltransferase | GSH + L-Amino acid ⇌ Cys-Gly + (5-L-Glutamyl)-L-amino acid | cytosol | 2.3.2.2 | - | -
S-adenosylmethioninamine:cadaverine 3-aminopropyltransferase | S-Adenosylmethioninamine + Cadaverine → H+ + 5-Methylthioadenosine + Aminopropylcadaverine | cytosol | 2.5.1.16 | - | -

Subsystem: Glutathione metabolism